AMP biosynthesis via de novo pathway in Desulfitobacterium dichloroeliminans LMG P-21439

Class: Purine metabolism. Proteins placed by automatic annotation (unreviewed entries).

Sub-pathway: AMP from IMP
Step 1 of 2: adenylosuccinate synthase (EC 6.3.4.4). Genes: purA (Desdi_3507, L0FD10)
  IMP + L-aspartate + GTP = N(6)-(1,2-dicarboxyethyl)-AMP + GDP + phosphate + 2 H(+) [RHEA:15753]
Step 2 of 2: adenylosuccinate lyase (EC 4.3.2.2). Genes: Desdi_1219 (L0F7U4)
  N(6)-(1,2-dicarboxyethyl)-AMP = fumarate + AMP [RHEA:16853]
  (2S)-2-[5-amino-1-(5-phospho-beta-D-ribosyl)imidazole-4-carboxamido]succinate = 5-amino-1-(5-phospho-beta-D-ribosyl)imidazole-4-carboxamide + fumarate [RHEA:23920]
